Biotin biosynthesis in Pandoraea aquatica

Class: Cofactor biosynthesis. Proteins placed by automatic annotation (unreviewed entries).

Sub-pathway: 7,8-diaminononanoate from 8-amino-7-oxononanoate (SAM route)
Step 1 of 1: adenosylmethionine--8-amino-7-oxononanoate transaminase (EC 2.6.1.62). Genes: bioA (PAQ31011_01583, A0A5E4TSJ2)
  (8S)-8-amino-7-oxononanoate + S-adenosyl-L-methionine = S-adenosyl-4-methylsulfanyl-2-oxobutanoate + (7R,8S)-7,8-diammoniononanoate [RHEA:16861]

Sub-pathway: biotin from 7,8-diaminononanoate
Step 1 of 2: dethiobiotin synthase (EC 6.3.3.3). Genes: bioD (PAQ31011_01581, A0A5E4TTW3)
  (7R,8S)-7,8-diammoniononanoate + CO2 + ATP = (4R,5S)-dethiobiotin + ADP + phosphate + 3 H(+) [RHEA:15805]
Step 2 of 2: biotin synthase (EC 2.8.1.6). Genes: bioB (PAQ31011_01580, A0A5E4TTU4)
  (4R,5S)-dethiobiotin + (sulfur carrier)-SH + 2 reduced [2Fe-2S]-[ferredoxin] + 2 S-adenosyl-L-methionine = (sulfur carrier)-H + biotin + 2 5'-deoxyadenosine + 2 L-methionine + 2 oxidized [2Fe-2S]-[ferredoxin] [RHEA:22060]

Not placed at a step:
Member: malonyl-[acyl-carrier protein] O-methyltransferase (EC 2.1.1.197). Genes: bioC (PAQ31011_01676, A0A5E4TYU2)
  malonyl-[ACP] + S-adenosyl-L-methionine = malonyl-[ACP] methyl ester + S-adenosyl-L-homocysteine [RHEA:17105]
Member: 8-amino-7-oxononanoate synthase (EC 2.3.1.47). Genes: bioF (PAQ31011_01582, A0A5E4TQC7)
  6-carboxyhexanoyl-[ACP] + L-alanine + H(+) = (8S)-8-amino-7-oxononanoate + holo-[ACP] + CO2 [RHEA:42288]
